Organism: Sediminicola luteus. Proteins placed by automatic annotation (unreviewed entries).

Sub-pathway: FAD from FMN
Step 1 of 1: FAD synthase (EC 2.7.7.2); riboflavin kinase (EC 2.7.1.26). Genes: B7P33_02160 (A0A2A4GDR0)
  FMN + ATP + H(+) = FAD + diphosphate [RHEA:17237]
  riboflavin + ATP = FMN + ADP + H(+) [RHEA:14357]

Pathway: FAD biosynthesis (cofactor biosynthesis) in Sediminicola luteus.
